Valine Biosynthesis (PW404912)

Organism: Neisseria elongata subsp. glycolytica ATCC 29315
Category: Metabolic
Propagated by homology from PW000812

Description
The pathway of valine biosynthesis starts with pyruvic acid interacting with a hydrogen ion through a acetolactate synthase / acetohydroxybutanoate synthase or a acetohydroxybutanoate synthase / acetolactate synthase resulting in the release of carbon dioxide and (S)-2-acetolactate. The latter compound then interacts with a hydrogen ion through an NADPH driven acetohydroxy acid isomeroreductase resulting in the release of a NADP and an (R) 2,3-dihydroxy-3-methylvalerate. The latter compound is then dehydrated by a dihydroxy acid dehydratase resulting in the release of water and isovaleric acid. Isovaleric acid interacts with an L-glutamic acid through a Valine Transaminase resulting in a oxoglutaric acid and an L-valine. L-valine is then transported into the periplasmic space through a L-valine efflux transporter.

Proteins
Amino acid ABC transporter permease; Ketol-acid reductoisomerase (NADP(+)); Phosphogluconate dehydratase; Aspartate carbamoyltransferase regulatory chain; Pyruvate dehydrogenase

Genes in the diagram
NEIELOOT_02896, NEIELOOT_02664, ilvN, ilvE, ilvC, edd

Compounds and other labels in the diagram
(R)-2,3-Dihydroxy-isovalerate; (S)-2-Acetolactate; Carbon dioxide; Hydrogen Ion; Isovaleric acid; L-Glutamic acid; L-Valine; NADP; NADPH; Oxoglutaric acid; Protein; Pyruvic acid; Water

Reactions among these elements
1. 2 Pyruvic acid => (S)-2-Acetolactate + Carbon dioxide; enzyme: acetolactate synthase